L-histidine biosynthesis in Thermincola carboxydiphila

Class: Amino-acid biosynthesis. Proteins placed by automatic annotation (unreviewed entries).

Sub-pathway: L-histidine from 5-phospho-alpha-D-ribose 1-diphosphate
Step 1 of 9: ATP phosphoribosyltransferase (EC 2.4.2.17). Genes: hisG (Tfer_2314, A0A0L6W108)
  1-(5-phospho-beta-D-ribosyl)-ATP + diphosphate = 5-phospho-alpha-D-ribose 1-diphosphate + ATP [RHEA:18473]
Step 3 of 9: phosphoribosyl-AMP cyclohydrolase (EC 3.5.4.19); phosphoribosyl-ATP diphosphatase (EC 3.6.1.31). Genes: hisI (Tfer_2321, A0A0L6W0L6)
  1-(5-phospho-beta-D-ribosyl)-5'-AMP + H2O = 1-(5-phospho-beta-D-ribosyl)-5-[(5-phospho-beta-D-ribosylamino)methylideneamino]imidazole-4-carboxamide [RHEA:20049]
  1-(5-phospho-beta-D-ribosyl)-ATP + H2O = 1-(5-phospho-beta-D-ribosyl)-5'-AMP + diphosphate + H(+) [RHEA:22828]
Step 4 of 9: 1-(5-phosphoribosyl)-5-[(5-phosphoribosylamino)methylideneamino]imidazole-4-carboxamide isomerase (EC 5.3.1.16). Genes: hisA (Tfer_2319, A0A0L6W114)
  1-(5-phospho-beta-D-ribosyl)-5-[(5-phospho-beta-D-ribosylamino)methylideneamino]imidazole-4-carboxamide = 5-[(5-phospho-1-deoxy-D-ribulos-1-ylimino)methylamino]-1-(5-phospho-beta-D-ribosyl)imidazole-4-carboxamide [RHEA:15469]
Step 5 of 9: imidazole glycerol-phosphate synthase (EC 4.3.2.10). Genes: hisF (Tfer_2320, A0A0L6W1X0)
  5-[(5-phospho-1-deoxy-D-ribulos-1-ylimino)methylamino]-1-(5-phospho-beta-D-ribosyl)imidazole-4-carboxamide + L-glutamine = D-erythro-1-(imidazol-4-yl)glycerol 3-phosphate + 5-amino-1-(5-phospho-beta-D-ribosyl)imidazole-4-carboxamide + L-glutamate + H(+) [RHEA:24793]
Step 5 of 9: imidazole glycerol-phosphate synthase (EC 4.3.2.10); glutaminase (EC 3.5.1.2). Genes: hisH (Tfer_2318, A0A0L6W0G4)
  5-[(5-phospho-1-deoxy-D-ribulos-1-ylimino)methylamino]-1-(5-phospho-beta-D-ribosyl)imidazole-4-carboxamide + L-glutamine = D-erythro-1-(imidazol-4-yl)glycerol 3-phosphate + 5-amino-1-(5-phospho-beta-D-ribosyl)imidazole-4-carboxamide + L-glutamate + H(+) [RHEA:24793]
  L-glutamine + H2O = L-glutamate + NH4(+) [RHEA:15889]
Step 6 of 9: imidazoleglycerol-phosphate dehydratase (EC 4.2.1.19). Genes: hisB (Tfer_2317, A0A0L6W0S9)
  D-erythro-1-(imidazol-4-yl)glycerol 3-phosphate = 3-(imidazol-4-yl)-2-oxopropyl phosphate + H2O [RHEA:11040]
Step 7 of 9: histidinol-phosphate transaminase (EC 2.6.1.9). Genes: hisC (Tfer_2316, A0A0L6W0L0)
  L-histidinol phosphate + 2-oxoglutarate = 3-(imidazol-4-yl)-2-oxopropyl phosphate + L-glutamate [RHEA:23744]
Step 8 of 9: histidinol-phosphatase (EC 3.1.3.15). Genes: Tfer_2461 (A0A0L6W075), Tfer_0664 (A0A0L6W4I8), Tfer_0603 (A0A0L6W645)
  L-histidinol phosphate + H2O = L-histidinol + phosphate [RHEA:14465]
Step 9 of 9: histidinol dehydrogenase (EC 1.1.1.23). Genes: hisD (Tfer_2315, A0A0L6W1W5)
  L-histidinol + 2 NAD(+) + H2O = L-histidine + 2 NADH + 3 H(+) [RHEA:20641]

Not placed at a step:
Other members. Genes: hisZ (Tfer_2313, A0A0L6W0F9)
